One subsystem of AGORA2 Cellulomonas massiliensis MGYG HGUT 01416, a genome-scale metabolic model of Cellulomonas massiliensis MGYG HGUT 01416, version 2.01: 3 reactions and 4 genes.

1. Glyoxylate synthase, reversible, EC 2.3.3.9
   CoA + H+ + L-malate <-> Acetyl-CoA + glyoxylate + H2O  (cytosol)
   Genes: Cellulomonas_massiliensis_MGYG_HGUT_01416__.RAST.CDS.878

2. Glyoxylate Oxidase
   glyoxylate + H2O + NAD+ -> 2 H+ + NADH + oxalate(2-)  (cytosol)
   Genes: Cellulomonas_massiliensis_MGYG_HGUT_01416__.RAST.CDS.680 or Cellulomonas_massiliensis_MGYG_HGUT_01416__.RAST.CDS.1657

3. Phosphoglycolate Phosphatase, EC 3.1.3.18
   2-phosphonatoglycolate(3-) + H2O -> glycolate + phosphate  (cytosol)
   Genes: Cellulomonas_massiliensis_MGYG_HGUT_01416__.RAST.CDS.2862

Genes: Cellulomonas_massiliensis_MGYG_HGUT_01416__.RAST.CDS.680, Cellulomonas_massiliensis_MGYG_HGUT_01416__.RAST.CDS.1657, Cellulomonas_massiliensis_MGYG_HGUT_01416__.RAST.CDS.878, Cellulomonas_massiliensis_MGYG_HGUT_01416__.RAST.CDS.2862

Subsystem: Glyoxylate and dicarboxylate metabolism